Osmoregulated periplasmic glucan (OPG) biosynthesis in Methylacidiphilum caldifontis

Class: Glycan metabolism. Proteins placed by automatic annotation (unreviewed entries).

Other members. Genes: A7Q10_03925 (A0A4Y8PGU4), A7Q10_03920 (A0A4Y8PH31)
